Tryptophan metabolism in Roseburia intestinalis ERR1022474
Subsystem of AGORA2 Roseburia intestinalis ERR1022474, a genome-scale metabolic model of Roseburia intestinalis ERR1022474, version 2.01. It holds 9 reactions and 8 genes.

1. Acetyl Coenzyme A C-Acetyltransferase (ACACT1r), EC 2.3.1.9
   2 Acetyl-CoA <-> Acetoacetyl-CoA + CoA  (cytosol)
   Genes: ERR1022474.contigs.RAST.CDS.1950 or ERR1022474.contigs.RAST.CDS.1950

2. anthranilate synthase (ANS), EC 4.1.3.27
   chorismate + L-glutamine -> anthranilate + L-glutamate + H+ + Pyruvate  (cytosol)
   Genes: ERR1022474.contigs.RAST.CDS.3793 and ERR1022474.contigs.RAST.CDS.3794

3. anthranilate phosphoribosyltransferase (ANPRT), EC 2.4.2.18
   anthranilate + 5-Phospho-alpha-D-ribose 1-diphosphate -> Diphosphate + N-(5-Phospho-D-ribosyl)anthranilate  (cytosol)
   Genes: ERR1022474.contigs.RAST.CDS.3788

4. phosphoribosylanthranilate isomerase (PRAI), EC 5.3.1.24
   N-(5-Phospho-D-ribosyl)anthranilate <-> 1-(2-Carboxyphenylamino)-1-deoxy-D-ribulose 5-phosphate  (cytosol)
   Genes: ERR1022474.contigs.RAST.CDS.3791

5. indole-3-glycerol-phosphate synthase (IGPS), EC 4.1.1.48
   1-(2-Carboxyphenylamino)-1-deoxy-D-ribulose 5-phosphate + H+ -> C-(3-Indolyl)-glycerol 3-phosphate + CO2 + H2O  (cytosol)
   Genes: ERR1022474.contigs.RAST.CDS.3792

6. tryptophan synthase (indoleglycerol phosphate) (TRPS1), EC 4.2.1.20
   C-(3-Indolyl)-glycerol 3-phosphate + L-serine -> Glyceraldehyde 3-phosphate + H2O + L-tryptophan  (cytosol)
   Genes: ERR1022474.contigs.RAST.CDS.3789 and ERR1022474.contigs.RAST.CDS.3790

7. (1S,2R)-1-C-(indol-3-yl)glycerol 3-phosphate (TRPS3r), EC 4.2.1.20
   C-(3-Indolyl)-glycerol 3-phosphate <-> Glyceraldehyde 3-phosphate + Indole  (cytosol)
   Genes: ERR1022474.contigs.RAST.CDS.3789 and ERR1022474.contigs.RAST.CDS.3790

8. tryptophan synthase (indole) (TRPS2), EC 4.2.1.122, 4.2.1.20
   Indole + L-serine -> H2O + L-tryptophan  (cytosol)
   Genes: ERR1022474.contigs.RAST.CDS.3789 and ERR1022474.contigs.RAST.CDS.3790

9. anthranilate synthase 2 (ANS2), EC 4.1.3.27
   chorismate + Ammonium -> anthranilate + H2O + H+ + Pyruvate  (cytosol)
   Genes: ERR1022474.contigs.RAST.CDS.3794 and ERR1022474.contigs.RAST.CDS.3793